A KEGG organism pathway
Organism: Chlorobium phaeovibrioides (Prokaryotes > Bacteria > Chlorobiota > Chlorobium)
Projected from a reference pathway through KEGG orthologs, so not all of it need apply to this organism.

Reaction sequence 1
1. Oxaloacetate => Phosphoenolpyruvate. GTP + Oxaloacetate <=> GDP + Phosphoenolpyruvate + CO2 (R00431, EC 4.1.1.32). Catalysed by phosphoenolpyruvate carboxykinase (GTP): Cvib_0027. Alternatively: ITP + Oxaloacetate <=> IDP + Phosphoenolpyruvate + CO2 (R00726, EC 4.1.1.32). Catalysed by phosphoenolpyruvate carboxykinase (GTP): Cvib_0027.
2. Phosphoenolpyruvate <=> 2-Phospho-D-glycerate. 2-Phospho-D-glycerate <=> Phosphoenolpyruvate + H2O (R00658, EC 4.2.1.11). Catalysed by enolase 1/2/3: Cvib_1615.
3. 2-Phospho-D-glycerate <=> 3-Phospho-D-glycerate (R01518, EC 5.4.2.11). Catalysed by 2,3-bisphosphoglycerate-dependent phosphoglycerate mutase: Cvib_0557.
4. 3-Phospho-D-glycerate <=> 3-Phospho-D-glyceroyl phosphate. ATP + 3-Phospho-D-glycerate <=> ADP + 3-Phospho-D-glyceroyl phosphate (R01512, EC 2.7.2.3). Catalysed by phosphoglycerate kinase: Cvib_1766.
5. 3-Phospho-D-glyceroyl phosphate <=> D-Glyceraldehyde 3-phosphate. D-Glyceraldehyde 3-phosphate + Orthophosphate + NAD+ <=> 3-Phospho-D-glyceroyl phosphate + NADH + H+ (R01061, EC 1.2.1.12). Catalysed by glyceraldehyde 3-phosphate dehydrogenase (phosphorylating): Cvib_1310.
6. D-Glyceraldehyde 3-phosphate <=> Glycerone phosphate (R01015, EC 5.3.1.1). Catalysed by triosephosphate isomerase (TIM): Cvib_1275.
7. Glycerone phosphate + D-Glyceraldehyde 3-phosphate <=> D-Fructose 1,6-bisphosphate. D-Fructose 1,6-bisphosphate <=> Glycerone phosphate + D-Glyceraldehyde 3-phosphate (R01068, EC 4.1.2.13). Catalysed by fructose-bisphosphate aldolase, class II: Cvib_0892.
8. D-Fructose 1,6-bisphosphate => D-Fructose 6-phosphate. D-Fructose 1,6-bisphosphate + H2O <=> D-Fructose 6-phosphate + Orthophosphate (R00762, EC 3.1.3.11). Catalysed by fructose-1,6-bisphosphatase I: Cvib_0509.

Reaction sequence 2 (genes listed for only part of it)
1. alpha-D-Glucose => alpha-D-Glucose 6-phosphate. ATP + alpha-D-Glucose <=> ADP + alpha-D-Glucose 6-phosphate (R01786, EC 2.7.1.2). Catalysed by glucokinase: Cvib_0291.
2. alpha-D-Glucose 6-phosphate <=> D-Fructose 6-phosphate (R13199, EC 5.3.1.9). Catalysed by glucose-6-phosphate isomerase: Cvib_0791.
3. D-Fructose 6-phosphate => D-Fructose 1,6-bisphosphate. ATP + D-Fructose 6-phosphate <=> ADP + D-Fructose 1,6-bisphosphate (R00756, EC 2.7.1.11). Catalysed by 6-phosphofructokinase 1: Cvib_1390, Cvib_1665.
4. D-Fructose 1,6-bisphosphate <=> Glycerone phosphate + D-Glyceraldehyde 3-phosphate. Reaction R01068 (Cvib_0892), as in step 7 of reaction sequence 1.
5. Glycerone phosphate <=> D-Glyceraldehyde 3-phosphate. Reaction R01015 (Cvib_1275), as in step 6 of reaction sequence 1.
6. D-Glyceraldehyde 3-phosphate <=> 3-Phospho-D-glyceroyl phosphate. Reaction R01061 (Cvib_1310), as in step 5 of reaction sequence 1.
7. 3-Phospho-D-glyceroyl phosphate <=> 3-Phospho-D-glycerate. Reaction R01512 (Cvib_1766), as in step 4 of reaction sequence 1.
8. 3-Phospho-D-glycerate <=> 2-Phospho-D-glycerate. Reaction R01518 (Cvib_0557), as in step 3 of reaction sequence 1.
9. 2-Phospho-D-glycerate <=> Phosphoenolpyruvate. Reaction R00658 (Cvib_1615), as in step 2 of reaction sequence 1.
10. Phosphoenolpyruvate => Pyruvate. Reaction R00200. No gene is listed for this step.

Further reactions
  Pyruvate <=> Acetyl-CoA. 2 Reduced ferredoxin + Acetyl-CoA + CO2 + 2 H+ <=> 2 Oxidized ferredoxin + Pyruvate + CoA (R01196, EC 1.2.7.1, 1.2.7.11). Catalysed by 2-oxoglutarate/2-oxoacid ferredoxin oxidoreductase subunit alpha: Cvib_1597; 2-oxoglutarate/2-oxoacid ferredoxin oxidoreductase subunit beta: Cvib_1598; pyruvate-ferredoxin/flavodoxin oxidoreductase: Cvib_1407.
  Enzyme N6-(dihydrolipoyl)lysine <=> Enzyme N6-(lipoyl)lysine. Enzyme N6-(dihydrolipoyl)lysine + NAD+ <=> Enzyme N6-(lipoyl)lysine + NADH + H+ (R07618, EC 1.8.1.4). Catalysed by dihydrolipoyl dehydrogenase: Cvib_1060.
  beta-D-Glucose => beta-D-Glucose 6-phosphate. ATP + beta-D-Glucose <=> ADP + beta-D-Glucose 6-phosphate (R01600, EC 2.7.1.2). Catalysed by glucokinase: Cvib_0291.
  alpha-D-Glucose 6-phosphate <=> beta-D-Glucose 6-phosphate (R02739, EC 5.3.1.9). Catalysed by glucose-6-phosphate isomerase: Cvib_0791.
  alpha-D-Glucose 6-phosphate <=> beta-D-Fructose 6-phosphate (R02740, EC 5.3.1.9). Catalysed by glucose-6-phosphate isomerase: Cvib_0791.
  Acetate => Acetyl-CoA. ATP + Acetate + CoA <=> AMP + Diphosphate + Acetyl-CoA (R00235, EC 6.2.1.1). Catalysed by acetyl-CoA synthetase: Cvib_1426.
  D-Glucose 1-phosphate => alpha-D-Glucose. D-Glucose 1-phosphate + H2O <=> alpha-D-Glucose + Orthophosphate (R00947, EC 3.1.3.10). Catalysed by glucose-1-phosphatase: Cvib_0311.

Name of this pathway: Glycolysis / Gluconeogenesis - Chlorobium phaeovibrioides
KEGG pathway pvi00010
Class: Metabolism > Carbohydrate metabolism

Modules complete in this genome
  Gluconeogenesis, oxaloacetate => fructose-6P (M00003)
  Pyruvate oxidation, pyruvate => acetyl-CoA (M00307)
